RNA biosynthesis > RNA polymerase II-dependent transcription > transcription initiation > TFIIh basal transcription factor complex > core module > component TFB2
Punica granatum, MapMan bin assignment (PLAZA 5.0)

Identifier: 15.3.3.5.1.5
Parent bin: RNA biosynthesis > RNA polymerase II-dependent transcription > transcription initiation > TFIIh basal transcription factor complex > core module

Genes assigned to this bin (1):
- PGR142G2026
